Organism: Carpinus fangiana
Source: MapMan bin assignment (PLAZA 5.0)

Subgroup 1 (6):
Cfa001659, Cfa001660, Cfa003036, Cfa003037, Cfa003039, Cfa017574

Substrate adaptor of regulatory SCF ubiquitin ligase (4):
Cfa002051 Cfa008540 Cfa009597 Cfa020118

MapMan bin: Secondary metabolism > phenolics > p-coumaroyl-CoA biosynthesis > phenylalanine ammonia lyase activity
Identifier: 9.2.1.1
Parent bin: Secondary metabolism > phenolics > p-coumaroyl-CoA biosynthesis
Child terms with annotated genes: Secondary metabolism > phenolics > p-coumaroyl-CoA biosynthesis > phenylalanine ammonia lyase activity > phenylalanine ammonia lyase (PAL) (6); Secondary metabolism > phenolics > p-coumaroyl-CoA biosynthesis > phenylalanine ammonia lyase activity > substrate adaptor of regulatory SCF ubiquitin ligase (KFB-PAL) (4)
